Organism: Canis familiaris

Inferred computationally, by protein orthology, from the curated human pathway; names of forms and residue numbers follow that pathway's proteins.

Steps (the source gives no order):

Step 1. Cleavage of Procaspase-3 by the apoptosome
Reaction: ATP + CASP3(1-277) dimer → Caspase-3 + ADP
Compartment: cytosol
Enzyme or catalyst: Apoptosome, cysteine-type endopeptidase activity (active unit: Cleaved Caspase-9) (EC 3.4.22.-)
Inhibited by: BIRC4
Where:
  CASP3(1-277) dimer = complex of 2 CASP3(1-277)
  Caspase-3 = complex of 2 CASP3(29-175):CASP3(176-277)
  CASP3(29-175):CASP3(176-277) = complex of CASP3(29-175), CASP3(176-277)
  Apoptosome = complex of 2 Cleaved Caspase-9, 7 APAF1:CYCS
  Cleaved Caspase-9 = complex of CASP9(?-315), CASP9(331-416)
  APAF1:CYCS = complex of APAF1, CYCS
Evidence (PubMed): 10206961, 9390557, 23650375, 9922454
Follows, from another pathway: Cleavage of Procaspase‑9 to caspase‑9
Leads on, in another pathway, to: Caspase-mediated cleavage of vimentin at DSVD (85); Caspase mediated cleavage of alpha-II-Fodrin; Caspase-mediated cleavage of PKC theta; Caspase-mediated cleavage of GAS2; Caspase-mediated cleavage of Desmoglein 3; XIAP binds CASP3; Caspase-mediated cleavage of E-Cadherin; Caspase-mediated cleavage of gelsolin; Caspase-mediated cleavage of Desmoglein 1; CASP3 cleaves GSDME; Caspase-mediated cleavage of alpha adducin; Caspase-mediated cleavage of Etk; Caspase mediated cleavage of APC; Caspase-mediated cleavage of Rock-1; Caspase-mediated cleavage of MASK; Caspase-mediated cleavage of Desmoglein 2; Caspase-mediated cleavage of Tau; Caspase-mediated cleavage of Acinus; Caspase mediated cleavage of beta-catenin; Caspase mediated cleavage of HIP-55; Translocation of caspase-3 to the nucleus; Caspase mediated cleavage of C-IAP1; Caspase 3-mediated cleavage of PKC delta

Step 2. Cleavage of Procaspase-7 by the apoptosome
Reaction: CASP7(2-303) dimer + ATP → Caspase-7 + ADP
Compartment: cytosol
Enzyme or catalyst: Apoptosome, cysteine-type endopeptidase activity (active unit: Cleaved Caspase-9) (EC 3.4.22.-)
Inhibited by: BIRC4
Where:
  CASP7(2-303) dimer = complex of 2 CASP7(2-303)
  Caspase-7 = complex of 2 CASP7(24-198):CASP7(207-303)
  CASP7(24-198):CASP7(207-303) = complex of CASP7(207-303), CASP7(24-198)
Evidence (PubMed): 11701129, 11752425, 12824163, 16916640, 9922454
Follows, from another pathway: Cleavage of Procaspase‑9 to caspase‑9
Leads on, in another pathway, to: Caspase-mediated cleavage of vimentin at DSVD (85); Caspase-mediated cleavage of GAS2; XIAP binds CASP7; Caspase-mediated cleavage of FADK 1; Caspase-7 translocates to the nucleus

Genes (6): APAF1, BIRC4, CASP3, CASP7, CASP9, CYCS

Pathway: Activation of caspases through apoptosome-mediated cleavage
Reactome R-CFA-111459; GO: apoptotic signaling pathway (GO:0097190)

Part of: Cytochrome c-mediated apoptotic response

Evidence (PubMed): 9390557, 9922454